One subsystem of EMBL GEMs Pedobacter rhizosphaerae DSM 18610, a genome-scale metabolic model of Pedobacter rhizosphaerae DSM 18610: 25 reactions and 16 genes.
The model file names no subsystems; reactions are grouped by the subsystem or pathway that their identifiers have in BiGG, VMH, KEGG or MetaCyc, so a group may be only a fragment of its pathway.

1. D-alanine-D-alanine dipeptidase, EC 3.4.13.22
   D-Alanyl-D-alanine + H2O => 2 D-Alanine  (cytosol)
   Genes: WP_090879922.1

2. Murein D,D-endopeptidase (murein5px4p) (periplasm)
   H2O + Two disacharide linked murein units, pentapeptide crosslinked tetrapeptide (A2pm->D-ala) (middle of chain) => Two linked disacharide pentapeptide and tetrapeptide murein units (uncrosslinked, middle of chain)  (periplasm)
   Genes: WP_090879933.1 or WP_090883150.1

3. Murein D,D-endopeptidase (murein4px4px4p) (periplasm)
   H2O + Three disacharide linked murein units (tetrapeptide crosslinked tetrapeptide (A2pm->D-ala) & tetrapeptide corsslinked tetrapeptide (A2pm->D-ala)) (middle of chain) => Three disacharide linked murein units (tetrapeptide crosslinked tetrapeptide (A2pm->D-ala), one uncrosslinked tetrapaptide) (middle of chain)  (periplasm)
   Genes: WP_090879933.1 or WP_090883150.1

4. Murein lytic transglycosylase (murein4px4p4p) (periplasm)
   Three disacharide linked murein units (tetrapeptide crosslinked tetrapeptide (A2pm->D-ala), one uncrosslinked tetrapaptide) (middle of chain) => N-Acetyl-D-glucosamine(anhydrous)N-Acetylmuramyl-tetrapeptide + Two disacharide linked murein units, tetrapeptide corsslinked tetrapeptide (A2pm->D-ala) (middle of chain)  (periplasm)
   Genes: WP_090887921.1

5. GlcNAc-anhMurNAc tetrapeptide transport in via proton symport (periplasm)
   N-Acetyl-D-glucosamine(anhydrous)N-Acetylmuramyl-tetrapeptide [periplasm] + H+ [periplasm] => N-Acetyl-D-glucosamine(anhydrous)N-Acetylmuramyl-tetrapeptide [cytosol] + H+ [cytosol]

6. N-Acetyl-D-glucosamine(anhydrous)N-Acetylmuramyl-tetrapeptide amidase
   N-Acetyl-D-glucosamine(anhydrous)N-Acetylmuramyl-tetrapeptide + H2O => L-alanine-D-glutamate-meso-2,6-diaminoheptanedioate-D-alanine + N-Acetyl-D-glucosamine(anhydrous)N-Acetylmuramic acid  (cytosol)
   Genes: WP_090880175.1 or WP_090885310.1

7. Tetrapeptide L,D-carboxypeptidase
   L-alanine-D-glutamate-meso-2,6-diaminoheptanedioate-D-alanine + H2O => L-alanine-D-glutamate-meso-2,6-diaminoheptanedioate + D-Alanine  (cytosol)
   Genes: WP_090879439.1 or WP_090886946.1

8. UDP-N-acetylmuramate:L-alanyl-gamma-D-glutamyl-meso-diaminopimelate ligase
   L-alanine-D-glutamate-meso-2,6-diaminoheptanedioate + ATP + UDP-N-acetylmuramate => ADP + H+ + Phosphate + UDP-N-acetylmuramoyl-L-alanyl-D-gamma-glutamyl-meso-2,6-diaminopimelate  (cytosol)
   Genes: WP_090883814.1

9. UDP-N-acetylmuramate:L-alanyl-gamma-D-glutamyl-meso-diaminopimelate-D-alanine ligase
   L-alanine-D-glutamate-meso-2,6-diaminoheptanedioate-D-alanine + ATP + UDP-N-acetylmuramate => ADP + H+ + Phosphate + UDP-N-acetylmuramoyl-L-alanyl-D-gamma-glutamyl-meso-2,6-diaminopimelate-D-alanine  (cytosol)
   Genes: WP_090883814.1

10. UDP-N-acetylmuramoyl-L-alanyl-D-gamma-glutamyl-meso-2,6-diaminopimelate-D-alanine L,D-carboxypeptidase
   H2O + UDP-N-acetylmuramoyl-L-alanyl-D-gamma-glutamyl-meso-2,6-diaminopimelate-D-alanine => D-Alanine + UDP-N-acetylmuramoyl-L-alanyl-D-gamma-glutamyl-meso-2,6-diaminopimelate  (cytosol)
   Genes: WP_090879439.1 or WP_090886946.1

11. N-Acetyl-D-glucosamine(anhydrous)N-Acetylmuramyl beta -1,4-N-acetylglucosaminidase
   N-Acetyl-D-glucosamine(anhydrous)N-Acetylmuramic acid + H2O => N-Acetyl-D-glucosamine + 1,6-anhydrous-N-Acetylmuramate  (cytosol)

12. N-acetylglucosamine kinase, EC 2.7.1.59
   N-Acetyl-D-glucosamine + ATP => N-Acetyl-D-glucosamine 6-phosphate + ADP + H+  (cytosol)

13. 1,6-anhydrous-N-Acetylmuramate kinase
   1,6-anhydrous-N-Acetylmuramate + ATP + H2O => N-acetylmuramate 6-phosphate + ADP + H+  (cytosol)
   Genes: WP_090885490.1

14. N-Acetyl-D-glucosamine(anhydrous)N-Acetylmuramyl-tetrapeptide L,D-carboxypeptidase
   N-Acetyl-D-glucosamine(anhydrous)N-Acetylmuramyl-tetrapeptide + H2O => D-Alanine + N-Acetyl-D-glucosamine(anhydrous)N-Acetylmuramyl-tripeptide  (cytosol)
   Genes: WP_090879439.1 or WP_090886946.1

15. N-Acetyl-D-glucosamine(anhydrous)N-Acetylmuramyl-tripeptide amidase
   N-Acetyl-D-glucosamine(anhydrous)N-Acetylmuramyl-tripeptide + H2O => L-alanine-D-glutamate-meso-2,6-diaminoheptanedioate + N-Acetyl-D-glucosamine(anhydrous)N-Acetylmuramic acid  (cytosol)
   Genes: WP_090880175.1 or WP_090885310.1

16. N-Acetyl-D-glucosamine(anhydrous)N-Acetylmuramyl-tetrapeptide beta -1,4-N-acetylglucosaminidase
   N-Acetyl-D-glucosamine(anhydrous)N-Acetylmuramyl-tetrapeptide + H2O => N-Acetyl-D-glucosamine + 1,6-anhydrous-N-Acetylmuramyl-tetrapeptide  (cytosol)

17. Anhydrous-N-Acetylmuramyl-tetrapeptide amidase
   1,6-anhydrous-N-Acetylmuramyl-tetrapeptide + H2O => L-alanine-D-glutamate-meso-2,6-diaminoheptanedioate-D-alanine + 1,6-anhydrous-N-Acetylmuramate  (cytosol)
   Genes: WP_090880175.1 or WP_090885310.1

18. Anhydrous-N-Acetylmuramyl-tetrapeptide L,D-carboxypeptidase
   1,6-anhydrous-N-Acetylmuramyl-tetrapeptide + H2O => D-Alanine + 1,6-anhydrous-N-Acetylmuramyl-tripeptide  (cytosol)
   Genes: WP_090879439.1 or WP_090886946.1

19. Anhydrous-N-Acetylmuramyl-tripeptide amidase
   1,6-anhydrous-N-Acetylmuramyl-tripeptide + H2O => L-alanine-D-glutamate-meso-2,6-diaminoheptanedioate + 1,6-anhydrous-N-Acetylmuramate  (cytosol)
   Genes: WP_090880175.1 or WP_090885310.1

20. Murein D,D-endopeptidase (murein4px4p) (periplasm)
   H2O + Two disacharide linked murein units, tetrapeptide corsslinked tetrapeptide (A2pm->D-ala) (middle of chain) => Two linked disacharide tetrapeptide murein units (uncrosslinked, middle of chain)  (periplasm)
   Genes: WP_090879933.1 or WP_090883150.1

21. Murein lytic transglycosylase (murein4p4p) (periplasm)
   Two linked disacharide tetrapeptide murein units (uncrosslinked, middle of chain) => 2 N-Acetyl-D-glucosamine(anhydrous)N-Acetylmuramyl-tetrapeptide  (periplasm)
   Genes: WP_090887921.1

22. Murein L,D-endopeptidase (murein5px3p) (periplasm)
   H2O + Two disacharide linked murein units, pentapeptide corsslinked tripeptide (A2pm->A2pm) (middle of chain) => Two linked disacharide pentapeptide and tripeptide murein units (uncrosslinked, middle of chain)  (periplasm)
   Genes: WP_090881061.1 or WP_090881889.1 or WP_090883053.1 or WP_090885825.1 or WP_090885862.1 or WP_090887913.1

23. Murein lytic transglycosylase (murein4p3p) (periplasm)
   Two linked disacharide tetrapeptide and tripeptide murein units (uncrosslinked, middle of chain) => N-Acetyl-D-glucosamine(anhydrous)N-Acetylmuramyl-tripeptide + N-Acetyl-D-glucosamine(anhydrous)N-Acetylmuramyl-tetrapeptide  (periplasm)
   Genes: WP_090887921.1

24. GlcNAc-anhMurNAc tripeptide transport in via proton symport (periplasm)
   N-Acetyl-D-glucosamine(anhydrous)N-Acetylmuramyl-tripeptide [periplasm] + H+ [periplasm] => N-Acetyl-D-glucosamine(anhydrous)N-Acetylmuramyl-tripeptide [cytosol] + H+ [cytosol]

25. Murein lytic transglycosylase (murein3p3p) (periplasm)
   Two linked disacharide tripeptide murein units (uncrosslinked, middle of chain) => 2 N-Acetyl-D-glucosamine(anhydrous)N-Acetylmuramyl-tripeptide  (periplasm)
   Genes: WP_090887921.1

Genes: WP_090879439.1, WP_090886946.1, WP_090880175.1, WP_090885310.1, WP_090879922.1, WP_090885490.1, WP_090879933.1, WP_090883150.1, WP_090881061.1, WP_090881889.1, WP_090883053.1, WP_090885825.1, WP_090885862.1, WP_090887913.1, WP_090887921.1, WP_090883814.1

Subsystem: Murein Recycling